# Ribosome biogenesis in eukaryotes - Saccharomyces cerevisiae (budding yeast)
KEGG pathway sce03008
Organism: Saccharomyces cerevisiae (budding yeast) (Eukaryotes > Fungi > Ascomycetes > Saccharomycetes)
Class: Genetic Information Processing > Translation

Ribosomes are the cellular factories responsible for making proteins. In eukaryotes, ribosome biogenesis involves the production and correct assembly of four rRNAs and about 80 ribosomal proteins. It requires hundreds of factors not present in the mature particle. In the absence of these proteins, ribosome biogenesis is stalled and cell growth is terminated even under optimal growth conditions. The primary pre-rRNA transcript is assembled into the 90S pre-ribosome, which contains both 40S and 60S assembly factors. Within this complex, the pre-rRNA is cleaved. pre-60S ribosomes are subjected to several sequential processing steps in the nucleoplasm involving numerous assembly intermediates before it is exported to the cytoplasm and matured into the 60S ribosomal subunit. The pre-40S ribosome is matured to the small ribosomal subunit in the cytoplasm by cleavage.

## Genes
* POP5 (YAL033W): RNA-binding protein POP5 [K03537; EC 3.1.26.5]
* POP8 (YBL018C): ribonuclease P [K14528; EC 3.1.26.5]
* POP7 (YBR167C): ribonuclease P/MRP protein subunit POP7 [K14526; EC 3.1.26.5]
* POP4 (YBR257W): RNase P/RNase MRP complex subunit [K03538; EC 3.1.26.5]
* RRP7 (YCL031C): Rrp7p [K14545]
* PWP2 (YCR057C): snoRNA-binding rRNA-processing protein PWP2 [K14558]
* NOP1 (YDL014W): rRNA methyltransferase NOP1 [K14563; EC 2.1.1.-]
* FAP7 (YDL166C): nucleoside-triphosphatase [K18532; EC 2.7.4.3]
* NHP2 (YDL208W): snoRNA-binding protein NHP2 [K11129]
* UTP4 (YDR324C): Utp4p [K14548]
* FCF1 (YDR339C): rRNA-processing protein FCF1 [K14566]
* UTP5 (YDR398W): Utp5p [K14546]
* UTP6 (YDR449C): snoRNA-binding rRNA-processing protein UTP6 [K14557]
* SNM1 (YDR478W): Snm1p [K14531]
* SNU13 (YEL026W): RNA binding protein SNU13 [K12845]
* NUG1 (YER006W): RNA-binding GTPase NUG1 [K14538]
* CKB1 (YGL019W): casein kinase 2 regulatory subunit CKB1 [K03115]
* LSG1 (YGL099W): putative GTPase LSG1 [K14539; EC 3.6.1.-]
* XRN1 (YGL173C): chromatin-binding exonuclease XRN1 [K12618; EC 3.1.13.-]
* POP6 (YGR030C): ribonuclease P/MRP protein subunit POP6 [K14524; EC 3.1.26.5]
* UTP22 (YGR090W): rRNA-processing protein UTP22 [K14544]
* UTP8 (YGR128C): Utp8p [K14547]
* CRM1 (YGR218W): exportin CRM1 [K14290]
* RNH70 (YGR276C): Rnh70p [K14570; EC 3.1.-.-]
* RPP1 (YHR062C): RNA-binding RNA processing protein RPP1 [K03539; EC 3.1.26.5]
* NOP10 (YHR072W-A): snoRNP complex protein NOP10 [K11130]
* GAR1 (YHR089C): H/ACA snoRNP pseudouridylase subunit GAR1 [K11128]
* IMP3 (YHR148W): snoRNA-binding rRNA-processing protein IMP3 [K14560]
* NMD3 (YHR170W): ribosome-binding protein NMD3 [K07562]
* UTP9 (YHR196W): Utp9p [K14551]
* CKA1 (YIL035C): casein kinase 2 catalytic subunit CKA1 [K03097; EC 2.7.11.1]
* UTP18 (YJL069C): Utp18p [K14553]
* UTP10 (YJL109C): snoRNA-binding rRNA-processing protein UTP10 [K14550]
* MPP10 (YJR002W): rRNA-processing protein MPP10 [K14559]
* MTR2 (YKL186C): Mtr2p [K14543]
* RIX7 (YLL034C): putative AAA family ATPase RIX7 [K14571]
* SDO1 (YLR022C): guanine nucleotide exchange factor SDO1 [K14574]
* REX2 (YLR059C): Rex2p [K13288; EC 3.1.-.-]
* REA1 (YLR106C): AAA family ATPase midasin [K14572]
* REX3 (YLR107W): RNA exonuclease [K14570; EC 3.1.-.-]
* DIP2 (YLR129W): snoRNA-binding rRNA-processing protein DIP2 [K14556]
* RMP1 (YLR145W): Rmp1p [K14532]
* CBF5 (YLR175W): pseudouridine synthase CBF5 [K11131; EC 5.4.99.-]
* EMG1 (YLR186W): 18S rRNA pseudouridine methyltransferase [K14568; EC 2.1.1.260]
* NOP56 (YLR197W): snoRNP complex protein NOP56 [K14564]
* UTP13 (YLR222C): Utp13p [K14555]
* GSP1 (YLR293C): Ran GTPase GSP1 [K07936]
* AFG2 (YLR397C): AAA family ATPase AFG2 [K14575]
* UTP21 (YLR409C): rRNA-processing protein UTP21 [K14554]
* UTP14 (YML093W): Utp14p [K14567]
* UTP15 (YMR093W): snoRNA-binding rRNA-processing protein UTP15 [K14549]
* RNT1 (YMR239C): ribonuclease III [K03685; EC 3.1.26.3]
* ICR1 (YNCI0012): ICR1 [K01982]
* RDN25-1 (YNCL0012C): 25S ribosomal RNA [K01982]
* YNCL0014C
* RDN18-1 (YNCL0016C): 18S ribosomal RNA [K01979]
* RDN5-1 (YNCL0018W): 5S ribosomal RNA [K01981]
* RDN25-2 (YNCL0021C): 25S ribosomal RNA [K01982]
* YNCL0023C
* RDN18-2 (YNCL0025C): 18S ribosomal RNA [K01979]
* RDN5-2 (YNCL0027W): 5S ribosomal RNA [K01981]
* RDN5-3 (YNCL0028W): 5S ribosomal RNA [K01981]
* RDN5-4 (YNCL0029W): 5S ribosomal RNA [K01981]
* RDN5-5 (YNCL0030W): 5S ribosomal RNA [K01981]
* RDN5-6 (YNCL0031W): 5S ribosomal RNA [K01981]
* NME1 (YNCN0013W): NME1 [K26477]
* SNR17A (YNCO0025W): SNR17A [K14483]
* SNR17B (YNCP0005C): SNR17B [K14483]
* IMP4 (YNL075W): snoRNA-binding rRNA-processing protein IMP4 [K14561]
* KRE33 (YNL132W): ribosome biosynthesis protein KRE33 [K14521; EC 2.3.1.-]
* RIA1 (YNL163C): GTPase RIA1 [K14536; EC 3.6.5.-]
* RIO2 (YNL207W): protein kinase RIO2 [K07179; EC 2.7.11.1]
* POP1 (YNL221C): ribonuclease P/MRP protein subunit POP1 [K01164; EC 3.1.26.5]
* POP3 (YNL282W): Pop3p [K14522; EC 3.1.26.5]
* NOG2 (YNR053C): putative GTPase NOG2 [K14537]
* RCL1 (YOL010W): rRNA-processing endoribonuclease [K11108]
* CKB2 (YOR039W): casein kinase 2 regulatory subunit CKB2 [K03115]
* RAT1 (YOR048C): ssRNA exonuclease RAT1 [K12619; EC 3.1.13.-]
* NOB1 (YOR056C): rRNA-binding endoribonuclease [K11883]
* CKA2 (YOR061W): casein kinase 2 catalytic subunit CKA2 [K03097; EC 2.7.11.1]
* RIO1 (YOR119C): protein kinase RIO1 [K07178; EC 2.7.11.1]
* GSP2 (YOR185C): Ran GTPase GSP2 [K07936]
* NOP58 (YOR310C): RNA-processing protein NOP58 [K14565]
* NOP4 (YPL043W): mRNA-binding ribosome biosynthesis protein NOP4 [K14573]
* NOG1 (YPL093W): putative GTPase NOG1 [K06943]
* NAN1 (YPL126W): Nan1p [K14552]
* MEX67 (YPL169C): Mex67p [K14284]
* HRR25 (YPL204W): serine/threonine protein kinase HRR25 [K14758; EC 2.7.11.1]
* BMS1 (YPL217C): GTPase BMS1 [K14569]
* TIF6 (YPR016C): translation initiation factor 6 [K03264]
